# Homologous recombination - Allostella humosa
KEGG pathway shum03440
Organism: Allostella humosa (Prokaryotes > Bacteria > Alphaproteobacteria > Allostella)
Derived from the reference map by orthology, which does not show that the pathway is active here.
Class: Genetic Information Processing > Replication and repair

Homologous recombination (HR) is essential for the accurate repair of DNA double-strand breaks (DSBs), potentially lethal lesions. HR takes place in the late S-G2 phase of the cell cycle and involves the generation of a single-stranded region of DNA, followed by strand invasion, formation of a Holliday junction, DNA synthesis using the intact strand as a template, branch migration and resolution. It is investigated that RecA/Rad51 family proteins play a central role. The breast cancer susceptibility protein Brca2 and the RecQ helicase BLM (Bloom syndrome mutated) are tumor suppressors that maintain genome integrity, at least in part, through HR.

[Genes]
STHU_27580: single-stranded-DNA-specific exonuclease RecJ [K07462; EC 3.1.-.-]
STHU_15470: hypothetical protein [K03111]
recF (STHU_05960): DNA replication and repair protein RecF [K03629]
recO (STHU_32110): DNA repair protein RecO [K03584]
recR (STHU_51990): recombination protein RecR [K06187]
recA (STHU_23750): protein RecA [K03553]
STHU_47420: DNA polymerase I [K02335; EC 2.7.7.7]
ruvA (STHU_49820): Holliday junction ATP-dependent DNA helicase RuvA [K03550]
ruvB (STHU_49810): Holliday junction ATP-dependent DNA helicase RuvB [K03551; EC 5.6.2.4]
ruvC (STHU_49830): crossover junction endodeoxyribonuclease RuvC [K01159; EC 3.1.21.10]
STHU_32570: ATP-dependent DNA helicase RecG [K03655; EC 5.6.2.4]
STHU_26810: DNA-directed DNA polymerase [K02337; EC 2.7.7.7]
STHU_05970: DNA polymerase III subunit beta [K02338; EC 2.7.7.7]
dnaX (STHU_52010): DNA polymerase III subunit gamma/tau [K02343; EC 2.7.7.7]
holA (STHU_53410): DNA polymerase III subunit delta [K02340; EC 2.7.7.7]
STHU_25990: DNA polymerase III subunit delta' [K02341; EC 2.7.7.7]
STHU_53200: DNA polymerase III subunit epsilon [K02342; EC 2.7.7.7]
STHU_19110: DNA polymerase III subunit chi [K02339; EC 2.7.7.7]
priA (STHU_47870): primosomal protein N' [K04066; EC 5.6.2.4]
